3',5'-cyclic AMP degradation in Clytia hemisphaerica

Class: Purine metabolism. Proteins placed by automatic annotation (unreviewed entries).

Other members. Genes: CLYHEMG013231 (A0A7M5WUD0)
